Glycolate biosynthesis in Sphingomonas dokdonensis

Class: Organic acid metabolism. Proteins placed by automatic annotation (unreviewed entries).

Sub-pathway: glycolate from 2-phosphoglycolate
Step 1 of 1: phosphoglycolate phosphatase (EC 3.1.3.18). Genes: gph_1 (SPDO_08330, A0A245ZW21)
  2-phosphoglycolate + H2O = glycolate + phosphate [RHEA:14369]
